A KEGG organism pathway
Organism: Brachybacterium halotolerans subsp. kimchii (Prokaryotes > Bacteria > Actinomycetota > Brachybacterium)
Genes are placed on KEGG's reference pathway by orthology. The organism may not use every step.

Reaction sequence 1 (genes listed for only part of it)
(1) Acetyl-CoA <=> Malonyl-CoA. ATP + Acetyl-CoA + HCO3- <=> ADP + Orthophosphate + Malonyl-CoA (R00742, EC 6.4.1.2). Catalysed by acetyl-CoA/propionyl-CoA/long-chain acyl-CoA carboxylase, biotin carboxylase, biotin carboxyl carrier protein: Bra3105_17220.
(2) Malonyl-CoA => Malonyl-[acyl-carrier protein]. Malonyl-CoA + Acyl-carrier protein <=> CoA + Malonyl-[acyl-carrier protein] (R01626, EC 2.3.1.39). Catalysed by [acyl-carrier-protein] S-malonyltransferase: Bra3105_01920.
(3) From the substrate of step 1: Acetyl-CoA => Acetyl-[acyl-carrier protein]. Reaction R01624. No gene is listed for this step.
(4) Acetyl-[acyl-carrier protein] + Malonyl-[acyl-carrier protein] => Acetoacetyl-[acp]. Acetyl-[acyl-carrier protein] + Malonyl-[acyl-carrier protein] <=> Acetoacetyl-[acp] + CO2 + Acyl-carrier protein (R04355, EC 2.3.1.179). Catalysed by 3-oxoacyl-[acyl-carrier-protein] synthase II: Bra3105_01905.
- Alternative to steps 3-4: Acetyl-CoA + Malonyl-[acyl-carrier protein] => Acetoacetyl-[acp]. Acetyl-CoA + Malonyl-[acyl-carrier protein] <=> Acetoacetyl-[acp] + CoA + CO2 (R10707, EC 2.3.1.180). Catalysed by 3-oxoacyl-[acyl-carrier-protein] synthase III: Bra3105_01915, Bra3105_08075.

Further reactions
- Acetoacetyl-[acp] <=> (3R)-3-Hydroxybutanoyl-[acyl-carrier protein]. (3R)-3-Hydroxybutanoyl-[acyl-carrier protein] + NADP+ <=> Acetoacetyl-[acp] + NADPH + H+ (R04533, EC 1.1.1.100). Catalysed by 3-oxoacyl-[acyl-carrier protein] reductase: Bra3105_18150, Bra3105_02355, Bra3105_16100.
- Butyryl-[acp] + Malonyl-[acyl-carrier protein] => 3-Oxohexanoyl-[acp]. Butyryl-[acp] + Malonyl-[acyl-carrier protein] <=> 3-Oxohexanoyl-[acp] + CO2 + Acyl-carrier protein (R04952, EC 2.3.1.179). Catalysed by 3-oxoacyl-[acyl-carrier-protein] synthase II: Bra3105_01905.
- 3-Oxohexanoyl-[acp] <=> (3R)-3-Hydroxyhexanoyl-[acyl-carrier protein]. (3R)-3-Hydroxyhexanoyl-[acyl-carrier protein] + NADP+ <=> 3-Oxohexanoyl-[acp] + NADPH + H+ (R04953, EC 1.1.1.100). Catalysed by 3-oxoacyl-[acyl-carrier protein] reductase: Bra3105_18150, Bra3105_02355, Bra3105_16100.
- Hexanoyl-[acp] + Malonyl-[acyl-carrier protein] => 3-Oxooctanoyl-[acp]. Hexanoyl-[acp] + Malonyl-[acyl-carrier protein] <=> 3-Oxooctanoyl-[acp] + CO2 + Acyl-carrier protein (R04957, EC 2.3.1.179). Catalysed by 3-oxoacyl-[acyl-carrier-protein] synthase II: Bra3105_01905.
- 3-Oxooctanoyl-[acp] <=> (3R)-3-Hydroxyoctanoyl-[acyl-carrier protein]. (3R)-3-Hydroxyoctanoyl-[acyl-carrier protein] + NADP+ <=> 3-Oxooctanoyl-[acp] + NADPH + H+ (R04536, EC 1.1.1.100). Catalysed by 3-oxoacyl-[acyl-carrier protein] reductase: Bra3105_18150, Bra3105_02355, Bra3105_16100.
- Octanoyl-[acp] + Malonyl-[acyl-carrier protein] => 3-Oxodecanoyl-[acp]. Octanoyl-[acp] + Malonyl-[acyl-carrier protein] <=> 3-Oxodecanoyl-[acp] + CO2 + Acyl-carrier protein (R04960, EC 2.3.1.179). Catalysed by 3-oxoacyl-[acyl-carrier-protein] synthase II: Bra3105_01905.
- 3-Oxodecanoyl-[acp] <=> (3R)-3-Hydroxydecanoyl-[acyl-carrier protein]. (3R)-3-Hydroxydecanoyl-[acyl-carrier protein] + NADP+ <=> 3-Oxodecanoyl-[acp] + NADPH (R04534, EC 1.1.1.100). Catalysed by 3-oxoacyl-[acyl-carrier protein] reductase: Bra3105_18150, Bra3105_02355, Bra3105_16100.
- Decanoyl-[acp] + Malonyl-[acyl-carrier protein] => 3-Oxododecanoyl-[acp]. Decanoyl-[acp] + Malonyl-[acyl-carrier protein] <=> 3-Oxododecanoyl-[acp] + CO2 + Acyl-carrier protein (R04963, EC 2.3.1.179). Catalysed by 3-oxoacyl-[acyl-carrier-protein] synthase II: Bra3105_01905.
- 3-Oxododecanoyl-[acp] <=> (3R)-3-Hydroxydodecanoyl-[acyl-carrier protein]. (3R)-3-Hydroxydodecanoyl-[acyl-carrier protein] + NADP+ <=> 3-Oxododecanoyl-[acp] + NADPH + H+ (R04964, EC 1.1.1.100). Catalysed by 3-oxoacyl-[acyl-carrier protein] reductase: Bra3105_18150, Bra3105_02355, Bra3105_16100.
- Dodecanoyl-[acyl-carrier protein] + Malonyl-[acyl-carrier protein] => 3-Oxotetradecanoyl-[acp]. Dodecanoyl-[acyl-carrier protein] + Malonyl-[acyl-carrier protein] <=> 3-Oxotetradecanoyl-[acp] + CO2 + Acyl-carrier protein (R04726, EC 2.3.1.179). Catalysed by 3-oxoacyl-[acyl-carrier-protein] synthase II: Bra3105_01905.
- 3-Oxotetradecanoyl-[acp] <=> (3R)-3-Hydroxytetradecanoyl-[acyl-carrier protein]. (3R)-3-Hydroxytetradecanoyl-[acyl-carrier protein] + NADP+ <=> 3-Oxotetradecanoyl-[acp] + NADPH + H+ (R04566, EC 1.1.1.100). Catalysed by 3-oxoacyl-[acyl-carrier protein] reductase: Bra3105_18150, Bra3105_02355, Bra3105_16100.
- Tetradecanoyl-[acp] + Malonyl-[acyl-carrier protein] => 3-Oxohexadecanoyl-[acp]. Tetradecanoyl-[acp] + Malonyl-[acyl-carrier protein] <=> 3-Oxohexadecanoyl-[acp] + CO2 + Acyl-carrier protein (R04968, EC 2.3.1.179). Catalysed by 3-oxoacyl-[acyl-carrier-protein] synthase II: Bra3105_01905.
- 3-Oxohexadecanoyl-[acp] <=> (3R)-3-Hydroxypalmitoyl-[acyl-carrier protein]. (3R)-3-Hydroxypalmitoyl-[acyl-carrier protein] + NADP+ <=> 3-Oxohexadecanoyl-[acp] + NADPH + H+ (R04543, EC 1.1.1.100). Catalysed by 3-oxoacyl-[acyl-carrier protein] reductase: Bra3105_18150, Bra3105_02355, Bra3105_16100.
- Hexadecanoic acid => Palmitoyl-CoA. ATP + Hexadecanoic acid + CoA <=> AMP + Palmitoyl-CoA + Diphosphate (R01280, EC 6.2.1.3). Catalysed by long-chain-fatty-acid---CoA ligase: Bra3105_03280.
- Acyl-[acyl-carrier protein] + Malonyl-[acyl-carrier protein] => 3-Oxoacyl-[acyl-carrier protein]. Acyl-[acyl-carrier protein] + Malonyl-[acyl-carrier protein] <=> 3-Oxoacyl-[acyl-carrier protein] + CO2 + Acyl-carrier protein (R02768, EC 2.3.1.179). Catalysed by 3-oxoacyl-[acyl-carrier-protein] synthase II: Bra3105_01905.
- 3-Oxoacyl-[acyl-carrier protein] <=> (3R)-3-Hydroxyacyl-[acyl-carrier protein]. (3R)-3-Hydroxyacyl-[acyl-carrier protein] + NADP+ <=> 3-Oxoacyl-[acyl-carrier protein] + NADPH + H+ (R02767, EC 1.1.1.100). Catalysed by 3-oxoacyl-[acyl-carrier protein] reductase: Bra3105_18150, Bra3105_02355, Bra3105_16100.
- Hexadecanoyl-[acp] + Malonyl-[acyl-carrier protein] => 3-Oxostearoyl-[acp]. Hexadecanoyl-[acp] + Malonyl-[acyl-carrier protein] <=> 3-Oxostearoyl-[acp] + Acyl-carrier protein + CO2 (R07762, EC 2.3.1.179). Catalysed by 3-oxoacyl-[acyl-carrier-protein] synthase II: Bra3105_01905.
- 3-Oxostearoyl-[acp] <=> (3R)-3-Hydroxyoctadecanoyl-[acyl-carrier protein]. 3-Oxostearoyl-[acp] + NADPH + H+ <=> (3R)-3-Hydroxyoctadecanoyl-[acyl-carrier protein] + NADP+ (R07763, EC 1.1.1.100). Catalysed by 3-oxoacyl-[acyl-carrier protein] reductase: Bra3105_18150, Bra3105_02355, Bra3105_16100.
- Long-chain fatty acid => Long-chain acyl-CoA. ATP + Long-chain fatty acid + CoA <=> AMP + Diphosphate + Long-chain acyl-CoA (R00390, EC 6.2.1.3). Catalysed by long-chain-fatty-acid---CoA ligase: Bra3105_03280.

Other genes on the map
- Bra3105_01910: acyl carrier protein [K02078]

The pathway described above: Fatty acid biosynthesis - Brachybacterium halotolerans subsp. kimchii
KEGG pathway bhh00061
Class: Metabolism > Lipid metabolism

Modules complete in this genome
- beta-Oxidation, acyl-CoA synthesis (M00086)
